Pathway: Sulfur relay system - Legionella micdadei
KEGG pathway tmc04122
Organism: Legionella micdadei (Prokaryotes > Bacteria > other Gammaproteobacteria > Legionella)
The steps and any description are KEGG's general ones. This genome's genes are matched to them by orthology.
Class: Genetic Information Processing > Folding, sorting and degradation

Ubiquitin and ubiquitin-like proteins (Ubls) are signalling messengers that control many cellular functions, such as cell proliferation, apoptosis, and DNA repair. It is suggested that Ub-protein modification evolved from prokaryotic sulfurtransfer systems. Molybdenum cofactor (Moco) and thiamin are sulfur-containing cofactors whose biosynthesis includes a key sulfur transfer step that uses unique sulfur carrier proteins, MoaD and ThiS. Ubiquitin, MoaD, and ThiS are all structurally related proteins whose C-termini are activated through adenylation by homologous E1-like enzymes. s2T biosynthesis may share similar chemistry with Moco and thiamin synthesis. In Saccharomyces cerevisiae, Urm1 and Uba4 function as part of a ubl protein conjugation system, though they have sequence homology to bacterial sulfur-transfer enzymes and the ability to function in sulfur transfer.

Interactions and regulation (reference wiring, genes placed by orthology):
- iscS activates TusA.

Genes:
- iscS (LMI_1151): Cysteine desulfurase [K04487; EC 2.8.1.7]
- TusA (LMI_2681): Sulfurtransferase TusA homolog [K04085; EC 2.8.1.-]
- mnmA (LMI_1739): tRNA-specific 2-thiouridylase mnmA [K00566; EC 2.8.1.13]
- LMI_2680: tRNA methyl transferase-like protein [K00566; EC 2.8.1.13]
